Organism: Erythrobacter dokdonensis DSW-74. Proteins placed by automatic annotation (unreviewed entries).

Sub-pathway: 5-aminolevulinate from glycine
Step 1 of 1: 5-aminolevulinate synthase (EC 2.3.1.37). Genes: I603_2372 (A0A1A7BGS0), I603_0286 (A0A1A7BLX0)
  succinyl-CoA + glycine + H(+) = 5-aminolevulinate + CO2 + CoA [RHEA:12921]

Sub-pathway: coproporphyrinogen-III from 5-aminolevulinate
Step 1 of 4: porphobilinogen synthase (EC 4.2.1.24). Genes: I603_1953 (A0A1A7BHQ9)
  2 5-aminolevulinate = porphobilinogen + 2 H2O + H(+) [RHEA:24064]
Step 2 of 4: hydroxymethylbilane synthase (EC 2.5.1.61). Genes: I603_0122 (A0A1A7BJT9)
  4 porphobilinogen + H2O = hydroxymethylbilane + 4 NH4(+) [RHEA:13185]
Step 4 of 4: uroporphyrinogen decarboxylase (EC 4.1.1.37). Genes: hemE (I603_1978, A0A1A7BHT3)
  uroporphyrinogen III + 4 H(+) = coproporphyrinogen III + 4 CO2 [RHEA:19865]

Sub-pathway: protoporphyrinogen-IX from coproporphyrinogen-III (AdoMet route)
Step 1 of 1: coproporphyrinogen dehydrogenase (EC 1.3.98.3). Genes: I603_2594 (A0A1A7BBY4)
  coproporphyrinogen III + 2 S-adenosyl-L-methionine = protoporphyrinogen IX + 2 5'-deoxyadenosine + 2 L-methionine + 2 CO2 [RHEA:15425]

Sub-pathway: protoporphyrin-IX from protoporphyrinogen-IX
Step 1 of 1. Genes: I603_1977 (A0A1A7BE51)
  protoporphyrinogen IX + 3 A = protoporphyrin IX + 3 AH2 [RHEA:62000]

Pathway: protoporphyrin-IX biosynthesis (porphyrin-containing compound metabolism) in Erythrobacter dokdonensis DSW-74.
